AMP biosynthesis via salvage pathway in Dongia mobilis

Class: Purine metabolism. Proteins placed by automatic annotation (unreviewed entries).

Sub-pathway: AMP from ADP
Step 1 of 1: adenylate kinase (EC 2.7.4.3). Genes: adk (A8950_0341, A0A4R6WTV7)
  AMP + ATP = 2 ADP [RHEA:12973]

Sub-pathway: AMP from adenine
Step 1 of 1: adenine phosphoribosyltransferase (EC 2.4.2.7). Genes: apt (A8950_1028, A0A4R6WS83)
  AMP + diphosphate = 5-phospho-alpha-D-ribose 1-diphosphate + adenine [RHEA:16609]
